ErbB signaling pathway - Cottoperca gobio
KEGG pathway cgob04012
Organism: Cottoperca gobio (Eukaryotes > Animals > Fishes > other Teleostei)
Derived from the reference map by orthology, which does not show that the pathway is active here.
Class: Environmental Information Processing > Signal transduction

Interactions and regulation (reference wiring, genes placed by orthology)
Key: -> activation, -| inhibition, => induced expression, =| repressed expression, --- binding, -+- dissociation, ..> indirect effect, -/- lost interaction, ... state change.
egf -> egfra
egfra -> plcg1/plcg2/115006734 [PLCG1]; stat5a/115024525 [STAT5B]; crkl/crk/115019204 [CRK]; shc1 group (shc1, shc2, shc3, shc4) (phosphorylation)
egfra -> src/115007984 [SRC]; grb2b
plcg1/plcg2/115006734 [PLCG1] is linked to camk2b1 group (camk2b1, camk2d2, camk2b2, camk2a, camk2g2, camk2d1, camk2g1) via D-myo-Inositol 1,4,5-trisphosphate
plcg1/plcg2/115006734 [PLCG1] is linked to prkcaa group (prkcaa, prkcab, prkcbb, prkcg, 115017865 [PRKCB]) via Diacylglycerol
src/115007984 [SRC] -> ptk2aa/ptk2ab (phosphorylation)
crkl/crk/115019204 [CRK] -> abl1/abl2
shc1 group -> grb2b
grb2b -> sos2
sos2 -> hrasa/kras/115012331 [KRAS]
hrasa/kras/115012331 [KRAS] -> braf/raf1a
braf/raf1a -> map2k1/map2k2a/map2k2b (phosphorylation)
map2k1/map2k2a/map2k2b -> mapk3/mapk1 (phosphorylation)
mapk3/mapk1 -> myca/115005048 [MYC]; elk1 (phosphorylation)
grb2b -> gab1/115023535 [GAB1]
gab1/115023535 [GAB1] -> pik3cd group (pik3cd, pik3cb, pik3r3b, pik3r1, pik3r2, 115005248 [PIK3CA_B_D], 115006815 [PIK3CA_B_D], 115022421 [PIK3CA_B_D], 115006873 [PIK3R1_2_3], 115013163 [PIK3R1_2_3], 115022645 [PIK3R1_2_3])
pik3cd group is linked to akt2 group (akt2, akt3a, akt1, 115018604 [AKT]) via Phosphatidylinositol-3,4,5-trisphosphate
akt2 group -> mtor (phosphorylation)
akt2 group -| badb; gsk3ba; cdkn1bb/cdkn1ba; cdkn1a/cdkn1d (phosphorylation)
mtor -> rps6kb1b/rps6kb1a/115013736 [RPS6KB] (phosphorylation)
mtor -| eif4ebp1/115016939 [EIF4EBP1] (phosphorylation)
egfra -> plcg1/plcg2/115006734 [PLCG1]; cbl/cblb/115018877 [CBL]; stat5a/115024525 [STAT5B]; crkl/crk/115019204 [CRK] (phosphorylation)
egfra -> src/115007984 [SRC]; grb2b
egfra ..> nck1b/nck2a
nck1b/nck2a -> pak1 group (pak1, pak2b, pak4, pak5, pak6, 115018608 [PAK3], 115004618 [PAK6])
pak1 group ..> map2k4a/map2k4b/map2k7
map2k4a/map2k4b/map2k7 -> mapk9 group (mapk9, mapk10, mapk8a, mapk8b) (phosphorylation)
mapk9 group -> jun/june; elk1 (phosphorylation)
tgfa -> egfra
btc -> egfra; erbb4b/115017944 [ERBB4]
erbb4b/115017944 [ERBB4] -> shc1 group (phosphorylation)
erbb4b/115017944 [ERBB4] -> grb2b; pik3cd group
erbb4b/115017944 [ERBB4] -> stat5a/115024525 [STAT5B] (phosphorylation)
hbegfa -> egfra; erbb4b/115017944 [ERBB4]
ereg -> egfra; erbb4b/115017944 [ERBB4]
erbb2 -> shc1 group (phosphorylation)
erbb2 -> grb2b
nrg2b/nrg2a -> erbb3a/erbb3b; erbb4b/115017944 [ERBB4]
erbb3a/erbb3b -> pik3cd group
the complex of erbb3a/erbb3b + erbb2 -> shc1 group (phosphorylation)
the complex of erbb3a/erbb3b + erbb2 -> grb2b
nrg3a/115025063 [NRG3] -> erbb4b/115017944 [ERBB4]
nrg4 -> erbb4b/115017944 [ERBB4]
the complex of erbb4b/115017944 [ERBB4] + erbb2 -> shc1 group (phosphorylation)
the complex of erbb4b/115017944 [ERBB4] + erbb2 -> grb2b; pik3cd group

Genes
115005248: LOW QUALITY PROTEIN: phosphatidylinositol 4,5-bisphosphate 3-kinase catalytic subunit alpha isoform-like [K00922; EC 2.7.1.153]
115006815: phosphatidylinositol 4,5-bisphosphate 3-kinase catalytic subunit alpha isoform-like [K00922; EC 2.7.1.153]
pik3cd (115011128): phosphatidylinositol 4,5-bisphosphate 3-kinase catalytic subunit delta isoform [K00922; EC 2.7.1.153]
pik3cb (115017742): phosphatidylinositol 4,5-bisphosphate 3-kinase catalytic subunit beta isoform [K00922; EC 2.7.1.153]
115022421: LOW QUALITY PROTEIN: phosphatidylinositol 4,5-bisphosphate 3-kinase catalytic subunit alpha isoform-like [K00922; EC 2.7.1.153]
115006734: LOW QUALITY PROTEIN: 1-phosphatidylinositol 4,5-bisphosphate phosphodiesterase gamma-1-like [K01116; EC 3.1.4.11]
plcg1 (115011301): 1-phosphatidylinositol 4,5-bisphosphate phosphodiesterase gamma-1 isoform X1 [K01116; EC 3.1.4.11]
badb (115023677): bcl2-associated agonist of cell death isoform X1 [K02158]
115006873: phosphatidylinositol 3-kinase regulatory subunit gamma-like [K02649]
pik3r3b (115007466): phosphatidylinositol 3-kinase regulatory subunit gamma-like isoform X1 [K02649]
115013163: phosphatidylinositol 3-kinase regulatory subunit alpha-like isoform X1 [K02649]
pik3r1 (115016511): phosphatidylinositol 3-kinase regulatory subunit alpha isoform X1 [K02649]
pik3r2 (115022195): phosphatidylinositol 3-kinase regulatory subunit beta [K02649]
115022645: phosphatidylinositol 3-kinase regulatory subunit gamma-like isoform X1 [K02649]
prkcaa (115010783): protein kinase C alpha type-like isoform X1 [K02677; EC 2.7.11.13]
prkcab (115011646): protein kinase C alpha type isoform X1 [K02677; EC 2.7.11.13]
hrasa (115009535): GTPase HRas [K02833]
gsk3ba (115026019): glycogen synthase kinase-3 beta isoform X1 [K03083; EC 2.7.11.26]
sos2 (115027245): son of sevenless [K03099]
egf (115014303): LOW QUALITY PROTEIN: pro-epidermal growth factor [K04357]
egfra (115022485): epidermal growth factor receptor-like [K04361; EC 2.7.10.1]
grb2b (115012209): growth factor receptor-bound protein 2 [K04364]
braf (115028355): serine/threonine-protein kinase B-raf isoform X1 [K04365; EC 2.7.11.1]
raf1a (115010471): LOW QUALITY PROTEIN: RAF proto-oncogene serine/threonine-protein kinase-like [K04366; EC 2.7.11.1]
map2k1 (115009830): dual specificity mitogen-activated protein kinase kinase 1 [K04368; EC 2.7.12.2]
map2k2a (115007241): dual specificity mitogen-activated protein kinase kinase 2 isoform X1 [K04369; EC 2.7.12.2]
map2k2b (115022522): dual specificity mitogen-activated protein kinase kinase 2-like [K04369; EC 2.7.12.2]
mapk3 (115012254): mitogen-activated protein kinase 1-like [K04371; EC 2.7.11.24]
mapk1 (115013460): mitogen-activated protein kinase 1 isoform X1 [K04371; EC 2.7.11.24]
elk1 (115005792): ETS domain-containing protein Elk-3-like [K04375]
115005048: transcriptional regulator Myc-like isoform X1 [K04377]
myca (115025812): myc proto-oncogene protein isoform X1 [K04377]
pak1 (115017848): LOW QUALITY PROTEIN: serine/threonine-protein kinase PAK 1 [K04409; EC 2.7.11.1]
pak2b (115007491): serine/threonine-protein kinase PAK 2 [K04410; EC 2.7.11.1]
map2k4a (115012187): dual specificity mitogen-activated protein kinase kinase 4 isoform X1 [K04430; EC 2.7.12.2]
map2k4b (115024389): dual specificity mitogen-activated protein kinase kinase 4-like isoform X1 [K04430; EC 2.7.12.2]
map2k7 (115007203): dual specificity mitogen-activated protein kinase kinase 7 [K04431; EC 2.7.12.2]
crkl (115016623): crk-like protein [K04438]
crk (115017907): C-crk adapter molecule crk [K04438]
115019204: C-crk adapter molecule crk [K04438]
mapk9 (115015104): mitogen-activated protein kinase 9-like [K04440; EC 2.7.11.24]
mapk10 (115016627): mitogen-activated protein kinase 10 isoform X1 [K04440; EC 2.7.11.24]
mapk8a (115020041): mitogen-activated protein kinase 8 isoform X1 [K04440; EC 2.7.11.24]
mapk8b (115024543): mitogen-activated protein kinase 8 isoform X1 [K04440; EC 2.7.11.24]
jun (115007435): transcription factor AP-1-like [K04448]
june (115016821): transcription factor AP-1-like [K04448]
jun (115022963): transcription factor AP-1 [K04448]
akt2 (115017525): RAC-beta serine/threonine-protein kinase [K04456; EC 2.7.11.1]
115018604: RAC-beta serine/threonine-protein kinase-like [K04456; EC 2.7.11.1]
akt3a (115019820): RAC-gamma serine/threonine-protein kinase isoform X1 [K04456; EC 2.7.11.1]
akt1 (115027720): RAC-alpha serine/threonine-protein kinase-like [K04456; EC 2.7.11.1]
camk2b1 (115013283): calcium/calmodulin-dependent protein kinase type II delta chain isoform X1 [K04515; EC 2.7.11.17]
camk2d2 (115015909): calcium/calmodulin-dependent protein kinase type II delta 2 chain isoform X1 [K04515; EC 2.7.11.17]
camk2b2 (115016476): calcium/calmodulin-dependent protein kinase type II subunit beta-like isoform X1 [K04515; EC 2.7.11.17]
camk2a (115019424): calcium/calmodulin-dependent protein kinase type II subunit alpha isoform X1 [K04515; EC 2.7.11.17]
camk2g2 (115019704): calcium/calmodulin-dependent protein kinase type II subunit gamma-like isoform X1 [K04515; EC 2.7.11.17]
camk2d1 (115023830): calcium/calmodulin-dependent protein kinase type II subunit delta isoform X1 [K04515; EC 2.7.11.17]
camk2g1 (115024493): calcium/calmodulin-dependent protein kinase type II subunit gamma isoform X1 [K04515; EC 2.7.11.17]
115013736: ribosomal protein S6 kinase beta-2-like [K04688; EC 2.7.11.1]
rps6kb1b (115018012): ribosomal protein S6 kinase beta-1-like [K04688; EC 2.7.11.1]
rps6kb1a (115018618): ribosomal protein S6 kinase beta-1 isoform X1 [K04688; EC 2.7.11.1]
cbl (115017572): E3 ubiquitin-protein ligase CBL [K04707; EC 2.3.2.27]
115018877: E3 ubiquitin-protein ligase CBL-like isoform X1 [K04707; EC 2.3.2.27]
erbb2 (115024277): receptor tyrosine-protein kinase erbB-2-like [K05083; EC 2.7.10.1]
erbb3a (115008140): LOW QUALITY PROTEIN: receptor tyrosine-protein kinase erbB-3 [K05084; EC 2.7.10.1]
erbb3b (115010612): LOW QUALITY PROTEIN: receptor tyrosine-protein kinase erbB-3-like [K05084; EC 2.7.10.1]
115017944: receptor tyrosine-protein kinase erbB-4-like [K05085; EC 2.7.10.1]
erbb4b (115026094): receptor tyrosine-protein kinase erbB-4-like [K05085; EC 2.7.10.1]
nrg2b (115014944): pro-neuregulin-2, membrane-bound isoform-like isoform X1 [K05456]
nrg2a (115018928): pro-neuregulin-2, membrane-bound isoform-like isoform X1 [K05456]
nrg3a (115020130): pro-neuregulin-3, membrane-bound isoform-like [K05457]
115025063: uncharacterized protein LOC115025063 [K05457]
nrg4 (115010036): pro-neuregulin-4, membrane-bound isoform [K05458]
115007984: proto-oncogene tyrosine-protein kinase Src-like isoform X1 [K05704; EC 2.7.10.2]
src (115010684): proto-oncogene tyrosine-protein kinase Src isoform X1 [K05704; EC 2.7.10.2]
ptk2aa (115015974): focal adhesion kinase 1-like isoform X1 [K05725; EC 2.7.10.2]
ptk2ab (115021192): focal adhesion kinase 1 isoform X1 [K05725; EC 2.7.10.2]
115018608: serine/threonine-protein kinase PAK 3 isoform X1 [K05733; EC 2.7.11.1]
pak4 (115017408): serine/threonine-protein kinase PAK 4 isoform X1 [K05734; EC 2.7.11.1]
115004618: LOW QUALITY PROTEIN: serine/threonine-protein kinase PAK 6-like [K05735; EC 2.7.11.1]
pak6 (115027897): serine/threonine-protein kinase PAK 6-like [K05735; EC 2.7.11.1]
pak5 (115003653): serine/threonine-protein kinase PAK 5 isoform X1 [K05736; EC 2.7.11.1]
plcg2 (115009314): 1-phosphatidylinositol 4,5-bisphosphate phosphodiesterase gamma-2 [K05859; EC 3.1.4.11]
shc1 (115020898): SHC-transforming protein 1 isoform X1 [K06279]
abl1 (115016527): tyrosine-protein kinase ABL1 isoform X1 [K06619; EC 2.7.10.2]
cdkn1bb (115010264): cyclin-dependent kinase inhibitor 1B [K06624]
cdkn1ba (115028457): cyclin-dependent kinase inhibitor 1B [K06624]
cdkn1a (115007721): cyclin-dependent kinase inhibitor 1A [K06625]
cdkn1d (115028149): cyclin-dependent kinase inhibitor 1A [K06625]
mtor (115010675): serine/threonine-protein kinase mTOR isoform X1 [K07203; EC 2.7.11.1]
eif4ebp1 (115014102): eukaryotic translation initiation factor 4E-binding protein 1-like [K07205]
115016939: eukaryotic translation initiation factor 4E-binding protein 1-like [K07205]
nck1b (115025726): NCK adaptor protein 1 [K07365]
kras (115009461): GTPase KRas [K07827]
115012331: GTPase HRas-like [K07827]
hbegfa (115015187): proheparin-binding EGF-like growth factor isoform X1 [K08523]
tgfa (115007757): cell wall integrity and stress response component 1-like isoform X1 [K08774]
abl2 (115006788): tyrosine-protein kinase ABL2 isoform X1 [K08887; EC 2.7.10.2]
gab1 (115007465): GRB2-associated-binding protein 1 isoform X1 [K09593]
115023535: GRB2-associated-binding protein 1-like isoform X1 [K09593]
btc (115017188): probetacellulin-like isoform X1 [K09783]
ereg (115014112): proepiregulin [K09784]
stat5a (115012237): signal transducer and activator of transcription 5B-like isoform X1 [K11224]
115024525: signal transducer and activator of transcription 5B-like isoform X1 [K11224]
shc2 (115007109): SHC-transforming protein 2 [K17447]
shc3 (115016959): SHC-transforming protein 3 [K17448]
shc4 (115023683): SHC-transforming protein 4 isoform X1 [K17449]
prkcbb (115012036): protein kinase C beta type isoform X1 [K19662; EC 2.7.11.13]
115017865: protein kinase C beta type isoform X1 [K19662; EC 2.7.11.13]
prkcg (115021190): protein kinase C alpha type-like [K19663; EC 2.7.11.13]
nck2a (115026750): NCK adaptor protein 2 [K19862]
cblb (115018518): E3 ubiquitin-protein ligase CBL-B isoform X1 [K22517; EC 2.3.2.27]
